# Pyrimidine metabolism - Candidatus Mycoplasma mahonii
KEGG pathway mmah00240
Organism: Candidatus Mycoplasma mahonii (Prokaryotes > Bacteria > Mycoplasmatota > Mycoplasma)
The steps and any description are KEGG's general ones. This genome's genes are matched to them by orthology.
Only part of this genome's gene assignments is listed here.
Class: Metabolism > Nucleotide metabolism

Pyrimidine deoxyribonucleotide biosynthesis, UDP => dTTP (module M00938, partly present)
1. UDP => dUDP. dUDP + Thioredoxin disulfide + H2O <=> Thioredoxin + UDP (R02018, EC 1.17.4.1). Catalysed by ribonucleoside-diphosphate reductase alpha chain: nrdE (O3I44_00925); ribonucleoside-diphosphate reductase beta chain: nrdF (O3I44_00935).
2. dUDP <=> dUTP. Reaction R02331.
3. dUTP => dUMP. Reaction R02100.
4. dUMP => dTMP. dUMP + 5,10-Methylenetetrahydrofolate <=> Dihydrofolate + dTMP (R02101, EC 2.1.1.45). Catalysed by thymidylate synthase: thyA (O3I44_03095).
5. dTMP => dTDP. ATP + dTMP <=> ADP + dTDP (R02094, EC 2.7.4.9). Catalysed by dTMP kinase: tmk (O3I44_00815).
6. dTDP <=> dTTP. Reaction R02093.

Further reactions
  UMP <=> UDP. ATP + UMP <=> ADP + UDP (R00158, EC 2.7.4.22). Catalysed by uridylate kinase: pyrH (O3I44_00410).
  Uracil => UMP. UMP + Diphosphate <=> Uracil + 5-Phospho-alpha-D-ribose 1-diphosphate (R00966, EC 2.4.2.9). Catalysed by uracil phosphoribosyltransferase: upp (O3I44_01860).
  Uridine => UMP. ATP + Uridine <=> ADP + UMP (R00964, EC 2.7.1.48). Catalysed by uridine kinase: O3I44_00030.
  Uridine => UMP. UTP + Uridine <=> UDP + UMP (R00967). Catalysed by uridine kinase: O3I44_00030.
  Uridine => UMP. GTP + Uridine <=> GDP + UMP (R00968, EC 2.7.1.48). Catalysed by uridine kinase: O3I44_00030.
  Uridine => UMP. ITP + Uridine <=> IDP + UMP (R00970). Catalysed by uridine kinase: O3I44_00030.
  Uridine <=> Uracil. Uridine + Orthophosphate <=> Uracil + alpha-D-Ribose 1-phosphate (R01876, EC 2.4.2.2). Catalysed by pyrimidine-nucleoside phosphorylase: O3I44_02100.
  Uridine => UMP. dGTP + Uridine <=> dGDP + UMP (R01880). Catalysed by uridine kinase: O3I44_00030.
  Uridine => UMP. dTTP + Uridine <=> dTDP + UMP (R02097). Catalysed by uridine kinase: O3I44_00030.
  Uridine => UMP. dCTP + Uridine <=> dCDP + UMP (R02327). Catalysed by uridine kinase: O3I44_00030.
  Uridine => UMP. dUTP + Uridine <=> dUDP + UMP (R02332). Catalysed by uridine kinase: O3I44_00030.
  dUMP => dUDP. ATP + dUMP <=> ADP + dUDP (R02098, EC 2.7.4.9). Catalysed by dTMP kinase: tmk.
  Deoxyuridine => dUMP. ATP + Deoxyuridine <=> ADP + dUMP (R02099, EC 2.7.1.21). Catalysed by thymidine kinase: O3I44_03380.
  Deoxyuridine <=> Uracil. Deoxyuridine + Orthophosphate <=> Uracil + 2-Deoxy-D-ribose 1-phosphate (R02484, EC 2.4.2.2). Catalysed by pyrimidine-nucleoside phosphorylase: O3I44_02100.
  Thymidine => dTMP. ATP + Thymidine <=> ADP + dTMP (R01567, EC 2.7.1.21). Catalysed by thymidine kinase: O3I44_03380.
  Thymidine <=> Thymine + 2-Deoxy-D-ribose 1-phosphate. Thymidine + Orthophosphate <=> Thymine + 2-Deoxy-D-ribose 1-phosphate (R01570, EC 2.4.2.2). Catalysed by pyrimidine-nucleoside phosphorylase: O3I44_02100.
  Cytosine <=> Cytidine. Cytidine + Orthophosphate <=> Cytosine + alpha-D-Ribose 1-phosphate (R02296, EC 2.4.2.2). Catalysed by pyrimidine-nucleoside phosphorylase: O3I44_02100.
  Cytidine => CMP. ATP + Cytidine <=> ADP + CMP (R00513, EC 2.7.1.48). Catalysed by uridine kinase: O3I44_00030.
  Cytidine => CMP. UTP + Cytidine <=> UDP + CMP (R00516). Catalysed by uridine kinase: O3I44_00030.
  CMP <=> CDP. ATP + CMP <=> ADP + CDP (R00512, EC 2.7.4.25). Catalysed by CMP/dCMP kinase: cmk (O3I44_00865).
  CDP => dCDP. dCDP + Thioredoxin disulfide + H2O <=> Thioredoxin + CDP (R02024, EC 1.17.4.1). Catalysed by ribonucleoside-diphosphate reductase alpha chain: nrdE; ribonucleoside-diphosphate reductase beta chain: nrdF.
  dCMP <=> dCDP. ATP + dCMP <=> ADP + dCDP (R01665, EC 2.7.4.25). Catalysed by CMP/dCMP kinase: cmk.
  Deoxycytidine => Deoxyuridine. Deoxycytidine + H2O <=> Deoxyuridine + Ammonia (R02485, EC 3.5.4.5). Catalysed by cytidine deaminase: cdd (O3I44_01800).
  Cytidine => CMP. GTP + Cytidine <=> GDP + CMP (R00517, EC 2.7.1.48). Catalysed by uridine kinase: O3I44_00030.
  Cytidine => CMP. dATP + Cytidine <=> dADP + CMP (R01548). Catalysed by uridine kinase: O3I44_00030.
  Cytidine => Uridine. Cytidine + H2O <=> Uridine + Ammonia (R01878, EC 3.5.4.5). Catalysed by cytidine deaminase: cdd.
  Cytidine => CMP. dGTP + Cytidine <=> dGDP + CMP (R02091). Catalysed by uridine kinase: O3I44_00030.
  Cytidine => CMP. dCTP + Cytidine <=> dCDP + CMP (R02371). Catalysed by uridine kinase: O3I44_00030.
  Cytidine => CMP. dUTP + Cytidine <=> dUDP + CMP (R02372). Catalysed by uridine kinase: O3I44_00030.
